Glutathione biosynthesis in Pandoraea iniqua

Class: Sulfur metabolism. Proteins placed by automatic annotation (unreviewed entries).

Sub-pathway: glutathione from L-cysteine and L-glutamate
Step 1 of 2: glutamate--cysteine ligase (EC 6.3.2.2). Genes: gshA (PIN31115_02675, A0A5E4VIK9)
  L-cysteine + L-glutamate + ATP = gamma-L-glutamyl-L-cysteine + ADP + phosphate + H(+) [RHEA:13285]
Step 2 of 2: glutathione synthase (EC 6.3.2.3). Genes: gshB (PIN31115_00791, A0A5E4SG71)
  gamma-L-glutamyl-L-cysteine + glycine + ATP = glutathione + ADP + phosphate + H(+) [RHEA:13557]
